A KEGG organism pathway
Organism: Glycomyces sp. TRM65418 (Prokaryotes > Bacteria > Actinomycetota > Glycomyces)
Projected from a reference pathway through KEGG orthologs, so not all of it need apply to this organism.

Reactions:
  5-Oxopentanoate <=> Glutarate. 5-Oxopentanoate + NAD+ + H2O <=> Glutarate + NADH + H+ (R02401, EC 1.2.1.20). Catalysed by succinate-semialdehyde dehydrogenase / glutarate-semialdehyde dehydrogenase: K3N28_22365.
  Glutaryl-CoA => Crotonoyl-CoA. Glutaryl-CoA + Electron-transferring flavoprotein <=> Crotonoyl-CoA + Reduced electron-transferring flavoprotein + CO2 (R02488, EC 1.3.8.6). Catalysed by glutaryl-CoA dehydrogenase: K3N28_09010.
  Acetoacetyl-CoA => Acetyl-CoA. 2 Acetyl-CoA <=> CoA + Acetoacetyl-CoA (R00238, EC 2.3.1.9). Catalysed by acetyl-CoA C-acetyltransferase: K3N28_09005, K3N28_21810.
  Enzyme N6-(dihydrolipoyl)lysine => Enzyme N6-(lipoyl)lysine. Enzyme N6-(dihydrolipoyl)lysine + NAD+ <=> Enzyme N6-(lipoyl)lysine + NADH + H+ (R07618, EC 1.8.1.4). Catalysed by dihydrolipoyl dehydrogenase: lpdA (K3N28_03975).
  L-Lysine <=> (3S)-3,6-Diaminohexanoate (R00461, EC 5.4.3.2). Catalysed by lysine 2,3-aminomutase: K3N28_19470.
  (3S)-3,6-Diaminohexanoate <=> (3S,5S)-3,5-Diaminohexanoate (R03275, EC 5.4.3.3). Catalysed by beta-lysine 5,6-aminomutase alpha subunit: K3N28_19460; beta-lysine 5,6-aminomutase beta subunit: K3N28_19455.
  (3S,5S)-3,5-Diaminohexanoate <=> (S)-5-Amino-3-oxohexanoic acid. (3S,5S)-3,5-Diaminohexanoate + H2O + NAD+ <=> (S)-5-Amino-3-oxohexanoic acid + Ammonia + NADH + H+ (R03349, EC 1.4.1.11). Catalysed by L-erythro-3,5-diaminohexanoate dehydrogenase: K3N28_19465.
  (S)-5-Amino-3-oxohexanoic acid => Acetoacetate + L-3-Aminobutyryl-CoA. (S)-5-Amino-3-oxohexanoic acid + Acetyl-CoA <=> L-3-Aminobutyryl-CoA + Acetoacetate (R10564, EC 2.3.1.247). Catalysed by 3-keto-5-aminohexanoate cleavage enzyme: K3N28_19475.
  L-3-Aminobutyryl-CoA => Crotonoyl-CoA. L-3-Aminobutyryl-CoA <=> Crotonoyl-CoA + Ammonia (R03030, EC 4.3.1.14). Catalysed by 3-aminobutyryl-CoA ammonia-lyase: K3N28_19450.
  D-Lysine <=> (2R,5S)-2,5-Diaminohexanoate (R02852, EC 5.4.3.3). Catalysed by beta-lysine 5,6-aminomutase alpha subunit: K3N28_19460; beta-lysine 5,6-aminomutase beta subunit: K3N28_19455.
  4-Trimethylammoniobutanal => 4-Trimethylammoniobutanoate. 4-Trimethylammoniobutanal + NAD+ + H2O <=> 4-Trimethylammoniobutanoate + NADH + H+ (R03283, EC 1.2.1.3). Catalysed by aldehyde dehydrogenase (NAD+): K3N28_06495, K3N28_16045.

Name of this pathway: Lysine degradation - Glycomyces sp. TRM65418
KEGG pathway gly00310
Class: Metabolism > Amino acid metabolism
